Gluconeogenesis in Halothiobacillus neapolitanus c2

Genome GCF_000024765.1 (Gammaproteobacteria); 3 of 6 orthologous groups present.

- PpsA, Phosphoenolpyruvate synthase/pyruvate phosphate dikinase (COG0574; EC 2.7.9.1;EC 2.7.9.2): HNEAP_RS06830 (WP_012824231.1, 799 aa)
- Fbp, Fructose-1,6-bisphosphatase (COG0158; EC 3.1.3.11): HNEAP_RS09240 (WP_012824714.1, 334 aa)
- SuhB, Archaeal fructose-1,6-bisphosphatase (COG0483; EC 3.1.3.11): HNEAP_RS00960 (WP_012823096.1, 284 aa), HNEAP_RS06120 (WP_012824087.1, 256 aa), HNEAP_RS10900 (WP_041600441.1, 263 aa)
Not found in this genome: PckA (COG1866), PckG (COG1274), FbpC (COG3855)
